A KEGG organism pathway
Organism: Planococcus halocryophilus (Prokaryotes > Bacteria > Bacilli > Planococcus)
The steps and any description are KEGG's general ones. This genome's genes are matched to them by orthology.

Genes
  BBI08_13585: flagellar hook-basal body complex protein FliE [K02408]
  BBI08_13590: flagellar M-ring protein FliF [K02409]
  BBI08_13595: flagellar motor switch protein FliG [K02410]
  BBI08_13600: flagellar assembly protein FliH [K02411]
  BBI08_13605: flagellar protein export ATPase FliI [K02412; EC 7.4.2.8]
  BBI08_13610: flagellar export protein FliJ [K02413]
  BBI08_13615: flagellar hook-length control protein FliK [K02414]
  BBI08_13535: flagellar basal body-associated protein FliL [K02415]
  BBI08_13635: flagellar motor switch protein FliM [K02416]
  BBI08_13640: flagellar motor switch protein FliN [K02417]
  BBI08_13645: flagellar biosynthesis protein FliZ [K02418]
  BBI08_13650: flagellar biosynthetic protein FliP [K02419]
  BBI08_13655: EscS/YscS/HrcS family type III secretion system export apparatus protein [K02420]
  BBI08_13660: flagellar biosynthetic protein FliR [K02421]
  BBI08_13670: flagellar biosynthesis protein FlhA [K02400]
  BBI08_13665: flagellar biosynthesis protein FlhB [K02401]
  BBI08_13575: flagellar basal body rod protein FlgB [K02387]
  BBI08_13580: flagellar basal body rod protein FlgC [K02388]
  BBI08_13620: flagellar biosynthesis protein FlgD [K02389]
  flgG (BBI08_13625): flagellar basal body rod protein FlgG [K02390]
  BBI08_13570: flagellar biosynthesis protein FlgG [K02391]
  BBI08_13565: flagellar hook-basal body protein [K02392]
  BBI08_13555: flagellar hook-associated protein FlgK [K02396]
  BBI08_13560: flagellar hook-associated protein 3 [K02397]
  BBI08_13475: flagellin [K02406]
  BBI08_13510: flagellar cap protein [K02407]
  BBI08_13520: flagellar export chaperone FliS [K02422]
  BBI08_13515: flagellar protein FliT [K02423]
  BBI08_13525: flagellar motor protein MotA [K02556]
  BBI08_13530: flagellar motor protein MotB [K02557]
  BBI08_13545: flagellar biosynthesis anti-sigma factor FlgM [K02398]
  BBI08_06950: amino acid ABC transporter substrate-binding protein [K02424]
  BBI08_09565: amino acid ABC transporter substrate-binding protein [K02424]
  BBI08_13715: amino acid ABC transporter substrate-binding protein [K02424]
  BBI08_13785: amino acid ABC transporter substrate-binding protein [K02424]
  BBI08_03150: RNA polymerase sigma factor RpoD [K03086]
  BBI08_13685: RNA polymerase subunit sigma [K02405]

This pathway is Flagellar assembly - Planococcus halocryophilus.
KEGG pathway phc02040
Class: Cellular Processes > Cell motility
